# Lipid metabolism > glycerolipid biosynthesis > phosphatidylethanolamine > lyso-phosphatidylethanolamine acyltransferase (LPEAT)

Organism: Helianthus annuus
Source: MapMan bin assignment (PLAZA 5.0)

Genes assigned to this bin (5):
- HanXRQChr09g0268531
- HanXRQChr16g0523541
- HanXRQChr04g0122151
- HanXRQChr02g0040241
- HanXRQChr06g0169291

Identifier: 5.2.4.4
Parent bin: Lipid metabolism > glycerolipid biosynthesis > phosphatidylethanolamine
